Glutathione biosynthesis in Marinomonas fungiae

Class: Sulfur metabolism. Proteins placed by automatic annotation (unreviewed entries).

Sub-pathway: glutathione from L-cysteine and L-glutamate
Step 1 of 2: glutamate--cysteine ligase (EC 6.3.2.2). Genes: gshA (Ga0061065_10248, A0A0K6II18)
  L-cysteine + L-glutamate + ATP = gamma-L-glutamyl-L-cysteine + ADP + phosphate + H(+) [RHEA:13285]
Step 2 of 2: glutathione synthase (EC 6.3.2.3). Genes: gshB (Ga0061065_11552, A0A0K6ISU9)
  gamma-L-glutamyl-L-cysteine + glycine + ATP = glutathione + ADP + phosphate + H(+) [RHEA:13557]
